MapMan bin: Protein homeostasis > ubiquitin-proteasome system > 26S proteasome > 20S core particle > alpha-type components > component alpha type-5
Species: Trochodendron aralioides
Database: MapMan bin assignment (PLAZA 5.0)
Identifier: 19.2.5.1.1.5
Parent bin: Protein homeostasis > ubiquitin-proteasome system > 26S proteasome > 20S core particle > alpha-type components

Genes assigned to this bin (1):
- TAR383G0174
